Taurine and hypotaurine metabolism - Thalassobaculum sp. OXR-137
KEGG pathway thar00430
Organism: Thalassobaculum sp. OXR-137 (Prokaryotes > Bacteria > Alphaproteobacteria > Thalassobaculum)
Genes are placed on KEGG's reference pathway by orthology. The organism may not use every step.
Class: Metabolism > Metabolism of other amino acids

Reactions:
L-Glutamate => 2-Oxoglutarate. L-Glutamate + NAD+ + H2O <=> 2-Oxoglutarate + Ammonia + NADH + H+ (R00243, EC 1.4.1.2). Catalysed by glutamate dehydrogenase: T8K17_04290.
Taurine => 5-L-Glutamyl-taurine. (5-L-Glutamyl)-peptide + Taurine <=> Peptide + 5-L-Glutamyl-taurine (R01687, EC 2.3.2.2). Catalysed by gamma-glutamyltranspeptidase / glutathione hydrolase: T8K17_00930, T8K17_02070, T8K17_07100, T8K17_07500, T8K17_09960, T8K17_14410, ggt (T8K17_16715), ggt (T8K17_23720).
Taurine + Pyruvate <=> Sulfoacetaldehyde + L-Alanine (R05652, EC 2.6.1.77). Catalysed by taurine-pyruvate aminotransferase: T8K17_15510.
L-Alanine <=> Pyruvate. L-Alanine + NAD+ + H2O <=> Pyruvate + Ammonia + NADH + H+ (R00396, EC 1.4.1.1). Catalysed by alanine dehydrogenase: ald (T8K17_22170).
